Menaquinone biosynthesis in Pan paniscus

Class: Quinol/quinone metabolism. Proteins placed by automatic annotation (unreviewed entries).

Member: 4-hydroxybenzoate polyprenyltransferase (EC 2.5.1.39). Genes: ENSPPAG00000043807.1 (A0A2R9CKG4)
  menadiol + (2E,6E,10E)-geranylgeranyl diphosphate = menaquinol-4 + diphosphate [RHEA:74083]
  all-trans-decaprenyl diphosphate + 4-hydroxybenzoate = 4-hydroxy-3-(all-trans-decaprenyl)benzoate + diphosphate [RHEA:44564]
